# ECM-receptor interaction - Mauremys reevesii (Reeves's turtle)
KEGG pathway mrv04512
Organism: Mauremys reevesii (Reeves's turtle) (Eukaryotes > Animals > Reptiles > Testudines)
The steps and any description are KEGG's general ones. This genome's genes are matched to them by orthology.
Class: Environmental Information Processing > Signaling molecules and interaction

The extracellular matrix (ECM) consists of a complex mixture of structural and functional macromolecules and serves an important role in tissue and organ morphogenesis and in the maintenance of cell and tissue structure and function. Specific interactions between cells and the ECM are mediated by transmembrane molecules, mainly integrins and perhaps also proteoglycans, CD36, or other cell-surface-associated components. These interactions lead to a direct or indirect control of cellular activities such as adhesion, migration, differentiation, proliferation, and apoptosis. In addition, integrins function as mechanoreceptors and provide a force-transmitting physical link between the ECM and the cytoskeleton. Integrins are a family of glycosylated, heterodimeric transmembrane adhesion receptors that consist of noncovalently bound alpha- and beta-subunits.

Interactions and regulation (reference wiring, genes placed by orthology)
Key: -> activation, -| inhibition, => induced expression, =| repressed expression, --- binding, -+- dissociation, ..> indirect effect, -/- lost interaction, ... state change.
COL1A1 group (COL1A1, COL1A2, COL2A1, COL4A4, COL4A5, COL4A6, COL4A2, COL4A1, COL6A3, COL6A2, COL6A1, COL6A6, COL9A3, COL9A2, COL9A1, 120371610 [COL4A], LOC120397257, LOC120397414) -> the complex of ITGB1 + ITGA1
LAMC1 group (LAMC1, LAMB1, LAMA1, LAMA2, LAMA5, LAMA4, LAMB3, LAMB4, LAMC2, LAMC3, LOC120394264, 120397875 [LAMA3_5], LOC120368916, LOC120369413, LOC120394853, LOC120394854, LOC120394259) -> the complex of ITGB1 + ITGA1
COL1A1 group -> the complex of ITGA2 + ITGB1
LAMC1 group -> the complex of ITGA2 + ITGB1
FN1 -> the complex of ITGA8 + ITGB1
VTN -> the complex of ITGA8 + ITGB1
TNR group (TNR, TNN, TNC, TNXB, LOC120393304, LOC120394823) -> the complex of ITGA8 + ITGB1
the complex of NPNT + FREM2/FREM1 + FRAS1 -> the complex of ITGA8 + ITGB1
VTN -> the complex of ITGAV + ITGB3
FN1 -> the complex of ITGAV + ITGB3
VWF -> the complex of ITGAV + ITGB3
SPP1 -> the complex of ITGAV + ITGB3
IBSP -> the complex of ITGAV + ITGB3
DMP1 -> the complex of ITGAV + ITGB3
MEPE -> the complex of ITGAV + ITGB3
COL1A1 group -> CD44
CD44 is linked to Hyaluronic acid via Hyaluronic acid
FN1 -> CD44
LAMC1 group -> CD44
COL1A1 group -> SDC1/SDC4
FN1 -> SDC1/SDC4
CHAD -> the complex of ITGA2 + ITGB1
LAMC1 group -> the complex of ITGA3 + ITGB1
RELN -> the complex of ITGA3 + ITGB1
THBS1 group (THBS1, THBS3, COMP, THBS2, THBS4) -> the complex of ITGA3 + ITGB1
COL1A1 group -> the complex of ITGA3 + ITGB1
TNR group -> the complex of ITGA9 + ITGB1
SPP1 -> the complex of ITGA9 + ITGB1
COL1A1 group -> the complex of ITGA9 + ITGB1
LAMC1 group -> the complex of ITGA9 + ITGB1
TNR group -> the complex of ITGAV + ITGB3
THBS1 group -> the complex of ITGAV + ITGB3
VTN -> the complex of ITGA2B + ITGB3
FN1 -> the complex of ITGA2B + ITGB3
VWF -> the complex of ITGA2B + ITGB3
THBS1 group -> the complex of ITGA2B + ITGB3
THBS1 group -> SDC1/SDC4
TNR group -> SDC1/SDC4
LAMC1 group -> SV2B/SV2A/SV2C
FN1 -> the complex of ITGA3 + ITGB1
FN1 -> the complex of ITGA4 + ITGB1
SPP1 -> the complex of ITGA4 + ITGB1
COL1A1 group -> the complex of ITGA10 + ITGB1
COL1A1 group -> the complex of ITGA11 + ITGB1
FN1 -> the complex of ITGAV + ITGB1
VTN -> the complex of ITGAV + ITGB5
IBSP -> the complex of ITGAV + ITGB5
SPP1 -> the complex of ITGAV + ITGB5
FN1 -> the complex of ITGB6 + ITGAV
THBS1 group -> CD36
VWF -> the complex of GP9 + GP1BB + 120403141 [GP1BA] + GP5
FN1 -> the complex of ITGA5 + ITGB1
LAMC1 group -> the complex of ITGA6 + ITGB1
SPP1 -> the complex of ITGAV + ITGB1
VTN -> the complex of ITGAV + ITGB1
TNR group -> the complex of ITGB6 + ITGAV
COL1A1 group -> the complex of ITGB8 + ITGAV
FN1 -> the complex of ITGB8 + ITGAV
LAMC1 group -> the complex of ITGB8 + ITGAV
LAMC1 group -> DAG1
AGRN -> DAG1
HSPG2 -> DAG1
THBS1 group -> CD47
LAMC1 group -> the complex of ITGA7 + ITGB1
FN1 -> the complex of ITGA4 + ITGB7
VTN -> the complex of ITGB8 + ITGAV
LAMC1 group -> the complex of ITGB4 + ITGA6
HMMR is linked to Hyaluronic acid via Hyaluronic acid

Genes
VWF (120405792): von Willebrand factor [K03900]
THBS3 (120390638): thrombospondin-3 isoform X1 [K04659]
COMP (120391834): cartilage oligomeric matrix protein isoform X1 [K04659]
THBS2 (120402294): thrombospondin-2 [K04659]
THBS4 (120408402): thrombospondin-4 [K04659]
LAMC1 (120369883): laminin, gamma 1 [K05635]
LOC120394264 (120394264): laminin, gamma 1 [K05635]
LAMB1 (120392040): laminin, beta 1 [K05636]
LAMA1 (120399377): laminin, alpha 1/2 [K05637]
LAMA2 (120400335): laminin, alpha 1/2 [K05637]
FN1 (120374345): fibronectin isoform X1 [K05717]
ITGB1 (120399576): integrin beta-1 isoform X1 [K05719]
COL1A1 (120392175): collagen alpha-1(I) chain [K06236]
COL1A2 (120398668): collagen alpha-2(I) chain [K06236]
120371610: collagen alpha-3(IV) chain-like isoform X1 [K06237]
COL4A4 (120371612): collagen alpha-4(IV) chain isoform X1 [K06237]
COL4A5 (120371964): collagen alpha-5(IV) chain isoform X1 [K06237]
COL4A6 (120371965): collagen alpha-6(IV) chain isoform X1 [K06237]
COL4A2 (120393212): collagen alpha-2(IV) chain isoform X1 [K06237]
COL4A1 (120393243): collagen alpha-1(IV) chain [K06237]
COL6A3 (120374525): collagen alpha-3(VI) chain isoform X1 [K06238]
COL6A2 (120374666): collagen alpha-2(VI) chain isoform X1 [K06238]
COL6A1 (120374787): collagen alpha-1(VI) chain [K06238]
LOC120397257 (120397257): LOW QUALITY PROTEIN: collagen alpha-6(VI) chain-like [K06238]
LOC120397414 (120397414): collagen alpha-6(VI) chain-like isoform X1 [K06238]
COL6A6 (120397415): collagen alpha-6(VI) chain isoform X1 [K06238]
LAMA5 (120380405): laminin, alpha 3/5 [K06240]
120397875: laminin, alpha 3/5 [K06240]
LAMA4 (120401666): laminin, alpha 4 [K06241]
LOC120368916 (120368916): laminin, beta 2 [K06243]
LOC120369413 (120369413): laminin, beta 2 [K06243]
LOC120394853 (120394853): laminin, beta 2 [K06243]
LOC120394854 (120394854): laminin, beta 2 [K06243]
LAMB3 (120404704): laminin, beta 3 [K06244]
LAMB4 (120370142): laminin, beta 4 [K06245]
LAMC2 (120369884): laminin, gamma 2 [K06246]
LOC120394259 (120394259): laminin, gamma 2 [K06246]
LAMC3 (120386690): laminin, gamma 3 [K06247]
CHAD (120383723): chondroadherin [K06248]
RELN (120392853): reelin [K06249; EC 3.4.21.-]
SPP1 (120405720): osteopontin [K06250]
VTN (120387185): vitronectin [K06251]
TNR (120369910): tenascin-R [K06252]
TNN (120369911): tenascin-N [K06252]
TNC (120386754): tenascin isoform X1 [K06252]
TNXB (120392329): LOW QUALITY PROTEIN: tenascin-X [K06252]
LOC120393304 (120393304): LOW QUALITY PROTEIN: tenascin-X-like [K06252]
LOC120394823 (120394823): tenascin-X-like [K06252]
IBSP (120405737): integrin binding sialoprotein [K06253]
AGRN (120387826): agrin [K06254]
HSPG2 (120387792): basement membrane-specific heparan sulfate proteoglycan core protein isoform X1 [K06255]
CD44 (120404487): CD44 antigen isoform X1 [K06256]
SDC1 (120402381): syndecan-1 [K06257]
SV2B (120374007): synaptic vesicle glycoprotein 2B isoform X1 [K06258]
SV2A (120390386): synaptic vesicle glycoprotein 2A isoform X1 [K06258]
SV2C (120408060): synaptic vesicle glycoprotein 2C [K06258]
CD36 (120396427): platelet glycoprotein 4 [K06259]
GP5 (120371490): platelet glycoprotein V isoform X1 [K06260]
120403141: chondroadherin-like protein [K06261]
GP1BB (120385937): platelet glycoprotein Ib beta chain [K06262]
GP9 (120369052): platelet glycoprotein IX [K06263]
DAG1 (120368579): dystroglycan 1 [K06265]
CD47 (120399570): leukocyte surface antigen CD47 isoform X1 [K06266]
HMMR (120369941): hyaluronan mediated motility receptor isoform X1 [K06267]
ITGA2B (120385153): integrin alpha-IIb isoform X1 [K06476]
ITGA1 (120407639): integrin alpha-1 isoform X1 [K06480]
ITGA2 (120407547): integrin alpha-2 isoform X1 [K06481]
ITGA3 (120392240): integrin alpha-3 isoform X1 [K06482]
ITGA4 (120374569): LOW QUALITY PROTEIN: integrin alpha-4 [K06483]
ITGA5 (120391164): integrin alpha-5 isoform X1 [K06484]
ITGA6 (120374816): integrin alpha-6 isoform X1 [K06485]
ITGAV (120374664): integrin alpha-V [K06487]
ITGB3 (120392186): integrin beta-3 isoform X1 [K06493]
ITGB4 (120383291): integrin beta-4 isoform X1 [K06525]
ITGA7 (120391192): integrin alpha-7 isoform X1 [K06583]
ITGA8 (120397033): integrin alpha 8 [K06584]
ITGA9 (120398905): integrin alpha 9 [K06585]
ITGA10 (120390759): integrin alpha 10 [K06586]
ITGA11 (120373776): integrin alpha 11 [K06587]
ITGB5 (120374829): integrin beta-5 [K06588]
ITGB6 (120375142): integrin beta-6 isoform X1 [K06589]
ITGB7 (120391315): integrin beta-7 isoform X1 [K06590]
ITGB8 (120398347): integrin beta-8 isoform X1 [K06591]
NPNT (120406108): nephronectin [K06824]
COL9A3 (120380174): collagen type IX alpha [K08131]
COL9A2 (120389336): collagen type IX alpha [K08131]
COL9A1 (120402189): collagen type IX alpha [K08131]
SDC4 (120381305): syndecan 4 [K16338]
THBS1 (120402916): thrombospondin-1 [K16857]
COL2A1 (120391131): collagen alpha-1(II) chain [K19719]
DMP1 (120406114): dentin matrix acidic phosphoprotein 1 [K23328]
FRAS1 (120406266): extracelluar matrix protein FRAS1 [K23379]
FREM2 (120386301): FRAS1-related extracelluar matrix protein 1/2 [K23380]
FREM1 (120408320): FRAS1-related extracelluar matrix protein 1/2 [K23380]
MEPE (120406713): matrix extracellular phosphoglycoprotein [K26442]
